A KEGG organism pathway
Organism: Fusobacterium polymorphum (Prokaryotes > Bacteria > Fusobacteriota > Fusobacterium)
Genes are placed on KEGG's reference pathway by orthology. The organism may not use every step.

## Interactions and regulation (reference wiring, genes placed by orthology)
* lpxA activates KDO2-lipid A.

## Genes
* amiC_1 (ERS445057_00855): N-acetylmuramoyl-L-alanine amidase AmiC precursor [K01448; EC 3.5.1.28]
* amiC_2 (ERS445057_01909): N-acetylmuramoyl-L-alanine amidase AmiC precursor [K01448; EC 3.5.1.28]
* lpxA (ERS445057_01664): Acyl-[acyl-carrier-protein]--UDP-N-acetylglucosamine O-acyltransferase [K00677; EC 2.3.1.129]

The pathway described above: Cationic antimicrobial peptide (CAMP) resistance - Fusobacterium polymorphum
KEGG pathway fpol01503
Class: Human Diseases > Drug resistance: antimicrobial
